A KEGG organism pathway
Organism: Gavialis gangeticus (Gharial) (Eukaryotes > Animals > Reptiles > Crocodylia)
The steps and any description are KEGG's general ones. This genome's genes are matched to them by orthology.

## Reaction sequence 1
1. Palmitoyl-CoA => 3-Dehydrosphinganine. Palmitoyl-CoA + L-Serine <=> 3-Dehydrosphinganine + CoA + CO2 (R01281, EC 2.3.1.50). Catalysed by serine palmitoyltransferase: SPTLC3 (109296727), SPTLC1 (109297505), SPTLC2 (109298573).
2. 3-Dehydrosphinganine => Sphinganine. Sphinganine + NADP+ <=> 3-Dehydrosphinganine + NADPH + H+ (R02978, EC 1.1.1.102). Catalysed by 3-dehydrosphinganine reductase: KDSR (109300872).
3. Sphinganine => Dihydroceramide. Acyl-CoA + Sphinganine <=> CoA + Dihydroceramide (R06517, EC 2.3.1.291, 2.3.1.297, 2.3.1.298, 2.3.1.299). Catalysed by sphingoid base N-stearoyltransferase: CERS1 (109294983); sphingoid base N-palmitoyltransferase: CERS5 (109293341), CERS6 (109301529); very-long-chain ceramide synthase: CERS4 (109294738); very-long-chain ceramide synthase / ultra-long-chain ceramide synthase: CERS3 (109288466).
4. Dihydroceramide => N-Acylsphingosine. Dihydroceramide + 2 Ferrocytochrome b5 + Oxygen + 2 H+ <=> N-Acylsphingosine + 2 Ferricytochrome b5 + 2 H2O (R06519, EC 1.14.19.17). Catalysed by sphingolipid 4-desaturase/C4-monooxygenase: DEGS1 (109296892), DEGS2 (109298458).
5. N-Acylsphingosine => Sphingosine. N-Acylsphingosine + H2O <=> Fatty acid + Sphingosine (R01494, EC 3.5.1.23). Catalysed by acid ceramidase: ASAH1 (109303899); neutral ceramidase: 109290933.

## Further reactions
  Dihydroceramide => Sphinganine. Dihydroceramide + H2O <=> Fatty acid + Sphinganine (R06518, EC 3.5.1.23). Catalysed by acid ceramidase: ASAH1; neutral ceramidase: 109290933.
  Phytoceramide => Phytosphingosine. Phytoceramide + H2O <=> Fatty acid + Phytosphingosine (R06528, EC 3.5.1.23). Catalysed by acid ceramidase: ASAH1; neutral ceramidase: 109290933.
  Sphingosine => N-Acylsphingosine. Acyl-CoA + Sphingosine <=> CoA + N-Acylsphingosine (R01496, EC 2.3.1.291, 2.3.1.297, 2.3.1.298, 2.3.1.299). Catalysed by sphingoid base N-stearoyltransferase: CERS1; sphingoid base N-palmitoyltransferase: CERS5, CERS6; very-long-chain ceramide synthase: CERS4; very-long-chain ceramide synthase / ultra-long-chain ceramide synthase: CERS3.

This pathway is Sphingolipid metabolism - Gavialis gangeticus (Gharial).
KEGG pathway ggn00600
Class: Metabolism > Lipid metabolism

## Modules complete in this genome
  Lactosylceramide biosynthesis (M00066)
  Sphingosine biosynthesis (M00099)
  Sphingosine degradation (M00100)
  Sulfoglycolipids biosynthesis, ceramide/1-alkyl-2-acylglycerol => sulfatide/seminolipid (M00067)
  Ceramide biosynthesis (M00094)
